Organism: Manihot esculenta
Source: MapMan bin assignment (MapMan store resource 540)

Genes assigned to this bin (1):
- LOC110631260 (putative septum site-determining protein minD homolog, chloroplastic)

MapMan bin: Cell division > plastid division > spatial regulation > assembly factor (MinD)
Identifier: 13.5.2.1
Parent bin: Cell division > plastid division > spatial regulation
